L-tryptophan degradation via kynurenine pathway in Aurantiacibacter atlanticus

Class: Amino-acid degradation. Proteins placed by automatic annotation (unreviewed entries).

Sub-pathway: L-kynurenine from L-tryptophan
Step 1 of 2: tryptophan 2,3-dioxygenase (EC 1.13.11.11). Genes: kynA (CP97_03005, A0A0H4V9G4)
  L-tryptophan + O2 = N-formyl-L-kynurenine [RHEA:24536]
